One subsystem of EMBL GEMs Vibrio aerogenes CECT 7868, a genome-scale metabolic model of Vibrio aerogenes CECT 7868: 4 reactions and 4 genes.
The model file names no subsystems; reactions are grouped by the subsystem or pathway that their identifiers have in BiGG, VMH, KEGG or MetaCyc, so a group may be only a fragment of its pathway.

reaction | equation | compartment | EC | gene rule | PMID
FMNH2 dependent monooxygenase | Reduced FMN + O2 + Taurine → Aminoacetaldehyde + FMN + H+ + H2O + Sulfite | cytosol | - | - | -
Aminoacetaldehyde oxidation | Aminoacetaldehyde + H2O + Nicotinamide adenine dinucleotide → Glycine + 2 H+ + Nicotinamide adenine dinucleotide - reduced | cytosol | - | WP_073603206.1 or WP_073604299.1 | -
Sulfite reductase (NADPH2) | 5 H+ + 3 Nicotinamide adenine dinucleotide phosphate - reduced + Sulfite → 3 H2O + Hydrogen sulfide + 3 Nicotinamide adenine dinucleotide phosphate | cytosol | 1.8.1.2 | WP_073603629.1 and WP_073603630.1 | -
Thiosulfate Reductase | 2 Reduced glutathione + Thiosulfate ⇌ Oxidized glutathione + Hydrogen sulfide + Sulfite | cytosol | 2.8.1.3 | - | -

Subsystem: Sulfur metabolism